Protein homeostasis > ubiquitin-proteasome system > ubiquitin-fold protein deconjugation > ubiquitin deconjugation > UBP deubiquitinase activities > deubiquitinase (UBP3-4)
Cenchrus purpureus, MapMan bin assignment (PLAZA 5.0)

Identifier: 19.2.3.1.1.2
Parent bin: Protein homeostasis > ubiquitin-proteasome system > ubiquitin-fold protein deconjugation > ubiquitin deconjugation > UBP deubiquitinase activities

Genes assigned to this bin (7):
GWHGAORA022739, GWHGAORA023592, GWHGAORA024114, GWHGAORA026520, GWHGAORA054866, GWHGAORA059527, GWHGAORA061846
